# Terpenoid backbone biosynthesis - Candidatus Pseudothioglobus singularis
KEGG pathway tsn00900
Organism: Candidatus Pseudothioglobus singularis (Prokaryotes > Bacteria > other Gammaproteobacteria > Pseudothioglobus)
The steps and any description are KEGG's general ones. This genome's genes are matched to them by orthology.
Class: Metabolism > Metabolism of terpenoids and polyketides

[C5 isoprenoid biosynthesis, non-mevalonate pathway (module M00096, partly present)]
1) D-Glyceraldehyde 3-phosphate + Pyruvate <=> 1-Deoxy-D-xylulose 5-phosphate. Pyruvate + D-Glyceraldehyde 3-phosphate <=> 1-Deoxy-D-xylulose 5-phosphate + CO2 (R05636, EC 2.2.1.7). Catalysed by 1-deoxy-D-xylulose-5-phosphate synthase: W908_02885.
2) 1-Deoxy-D-xylulose 5-phosphate => 2-C-Methyl-D-erythritol 4-phosphate. 2-C-Methyl-D-erythritol 4-phosphate + NADP+ <=> 1-Deoxy-D-xylulose 5-phosphate + NADPH + H+ (R05688, EC 1.1.1.267). Catalysed by 1-deoxy-D-xylulose-5-phosphate reductoisomerase: W908_08660.
3) 2-C-Methyl-D-erythritol 4-phosphate => 4-(Cytidine 5'-diphospho)-2-C-methyl-D-erythritol. 2-C-Methyl-D-erythritol 4-phosphate + CTP <=> 4-(Cytidine 5'-diphospho)-2-C-methyl-D-erythritol + Diphosphate (R05633, EC 2.7.7.60). Catalysed by 2-C-methyl-D-erythritol 4-phosphate cytidylyltransferase: W908_02595.
4) 4-(Cytidine 5'-diphospho)-2-C-methyl-D-erythritol => 2-Phospho-4-(cytidine 5'-diphospho)-2-C-methyl-D-erythritol. Reaction R05634. No gene is listed for this step.
5) 2-Phospho-4-(cytidine 5'-diphospho)-2-C-methyl-D-erythritol => 2-C-Methyl-D-erythritol 2,4-cyclodiphosphate. 2-Phospho-4-(cytidine 5'-diphospho)-2-C-methyl-D-erythritol <=> 2-C-Methyl-D-erythritol 2,4-cyclodiphosphate + CMP (R05637, EC 4.6.1.12). Catalysed by 2-C-methyl-D-erythritol 2,4-cyclodiphosphate synthase: W908_02590.
6) 2-C-Methyl-D-erythritol 2,4-cyclodiphosphate => 1-Hydroxy-2-methyl-2-butenyl 4-diphosphate. 2-C-Methyl-D-erythritol 2,4-cyclodiphosphate + 2 Reduced ferredoxin <=> 1-Hydroxy-2-methyl-2-butenyl 4-diphosphate + H2O + 2 Oxidized ferredoxin (R08689, EC 1.17.7.1). Catalysed by (E)-4-hydroxy-3-methylbut-2-enyl-diphosphate synthase: W908_02875. Alternatively: 1-Hydroxy-2-methyl-2-butenyl 4-diphosphate + H2O + Oxidized flavodoxin <=> 2-C-Methyl-D-erythritol 2,4-cyclodiphosphate + Reduced flavodoxin (R10859, EC 1.17.7.3). Catalysed by (E)-4-hydroxy-3-methylbut-2-enyl-diphosphate synthase: W908_02875.
7) 1-Hydroxy-2-methyl-2-butenyl 4-diphosphate => Isopentenyl diphosphate. 1-Hydroxy-2-methyl-2-butenyl 4-diphosphate + 2 Reduced ferredoxin + 2 H+ <=> Isopentenyl diphosphate + 2 Oxidized ferredoxin + H2O (R05884, EC 1.17.7.4). Catalysed by 4-hydroxy-3-methylbut-2-en-1-yl diphosphate reductase: ispH (W908_07890).
8) Isopentenyl diphosphate <=> Dimethylallyl diphosphate. Reaction R01123. No gene is listed for this step.

[C10-C20 isoprenoid biosynthesis, bacteria (module M00364, partly present)]
1) Dimethylallyl diphosphate + Isopentenyl diphosphate => Geranyl diphosphate. Dimethylallyl diphosphate + Isopentenyl diphosphate <=> Diphosphate + Geranyl diphosphate (R01658, EC 2.5.1.1). Catalysed by geranylgeranyl diphosphate synthase, type II: W908_03875.
2) Geranyl diphosphate + Isopentenyl diphosphate => trans,trans-Farnesyl diphosphate. Geranyl diphosphate + Isopentenyl diphosphate <=> Diphosphate + trans,trans-Farnesyl diphosphate (R02003, EC 2.5.1.10). Catalysed by geranylgeranyl diphosphate synthase, type II: W908_03875.
3) trans,trans-Farnesyl diphosphate + Isopentenyl diphosphate => Geranylgeranyl diphosphate. trans,trans-Farnesyl diphosphate + Isopentenyl diphosphate <=> Diphosphate + Geranylgeranyl diphosphate (R02061, EC 2.5.1.29). Catalysed by geranylgeranyl diphosphate synthase, type II: W908_03875.

[Further reactions]
  Acetyl-CoA <=> Acetoacetyl-CoA. 2 Acetyl-CoA <=> CoA + Acetoacetyl-CoA (R00238, EC 2.3.1.9). Catalysed by acetyl-CoA C-acetyltransferase: W908_03165.
  1-Hydroxy-2-methyl-2-butenyl 4-diphosphate => Dimethylallyl diphosphate. Dimethylallyl diphosphate + 2 Oxidized ferredoxin + H2O <=> 1-Hydroxy-2-methyl-2-butenyl 4-diphosphate + 2 Reduced ferredoxin + 2 H+ (R08210, EC 1.17.7.4). Catalysed by 4-hydroxy-3-methylbut-2-en-1-yl diphosphate reductase: ispH.
  trans,trans-Farnesyl diphosphate => di-trans,poly-cis-Undecaprenyl diphosphate. trans,trans-Farnesyl diphosphate + 8 Isopentenyl diphosphate <=> di-trans,poly-cis-Undecaprenyl diphosphate + 8 Diphosphate (R06447, EC 2.5.1.31). Catalysed by undecaprenyl diphosphate synthase: W908_08650.
  trans,trans-Farnesyl diphosphate => all-trans-Octaprenyl diphosphate. trans,trans-Farnesyl diphosphate + 5 Isopentenyl diphosphate <=> all-trans-Octaprenyl diphosphate + 5 Diphosphate (R09248, EC 2.5.1.90). Catalysed by octaprenyl-diphosphate synthase: W908_02780.
  S-Farnesyl protein => Protein C-terminal S-farnesyl-L-cysteine. S-Farnesyl protein + H2O <=> Protein C-terminal S-farnesyl-L-cysteine + Peptide (R09845, EC 3.4.24.84). Catalysed by STE24 endopeptidase: W908_05010.
